# Pinene, camphor and geraniol degradation - Shewanella sedimentimangrovi
KEGG pathway ssem00907
Organism: Shewanella sedimentimangrovi (Prokaryotes > Bacteria > other Gammaproteobacteria > Shewanella)
The steps and any description are KEGG's general ones. This genome's genes are matched to them by orthology.
Only part of this genome's gene assignments is listed here.
Class: Metabolism > Metabolism of terpenoids and polyketides

Reactions:
* 3-Hydroxy-3-(4-methylpent-3-en-1-yl)glutaryl-CoA => 7-Methyl-3-oxo-6-octenoyl-CoA. 3-Hydroxy-3-(4-methylpent-3-en-1-yl)glutaryl-CoA <=> 7-Methyl-3-oxo-6-octenoyl-CoA + Acetate (R08090, EC 4.1.3.4). Catalysed by hydroxymethylglutaryl-CoA lyase: JYB85_05870.
* 7-Methyl-3-oxo-6-octenoyl-CoA => 5-Methylhex-4-enoyl-CoA. 7-Methyl-3-oxo-6-octenoyl-CoA + CoA <=> 5-Methylhex-4-enoyl-CoA + Acetyl-CoA (R08091, EC 2.3.1.16). Catalysed by acetyl-CoA acyltransferase: fadA (JYB85_00090), fadI (JYB85_11395).
* (2E)-5-Methylhexa-2,4-dienoyl-CoA => 3-Hydroxy-5-methylhex-4-enoyl-CoA. (2E)-5-Methylhexa-2,4-dienoyl-CoA + H2O <=> 3-Hydroxy-5-methylhex-4-enoyl-CoA (R08093, EC 4.2.1.17). Catalysed by 3-hydroxyacyl-CoA dehydrogenase / enoyl-CoA hydratase / 3-hydroxybutyryl-CoA epimerase: fadJ (JYB85_11390); 3-hydroxyacyl-CoA dehydrogenase / enoyl-CoA hydratase / 3-hydroxybutyryl-CoA epimerase / enoyl-CoA isomerase: fadB (JYB85_00095).
* 3-Hydroxy-5-methylhex-4-enoyl-CoA => 5-Methyl-3-oxo-4-hexenoyl-CoA. 3-Hydroxy-5-methylhex-4-enoyl-CoA + NAD+ <=> 5-Methyl-3-oxo-4-hexenoyl-CoA + NADH + H+ (R08094, EC 1.1.1.35). Catalysed by 3-hydroxyacyl-CoA dehydrogenase / enoyl-CoA hydratase / 3-hydroxybutyryl-CoA epimerase: fadJ; 3-hydroxyacyl-CoA dehydrogenase / enoyl-CoA hydratase / 3-hydroxybutyryl-CoA epimerase / enoyl-CoA isomerase: fadB.
* 5-Methyl-3-oxo-4-hexenoyl-CoA => 3-Methylcrotonyl-CoA. 5-Methyl-3-oxo-4-hexenoyl-CoA + CoA <=> 3-Methylcrotonyl-CoA + Acetyl-CoA (R08095, EC 2.3.1.16). Catalysed by acetyl-CoA acyltransferase: fadA, fadI.
* cis-2-Methyl-5-isopropylhexa-2,5-dienoyl-CoA => 3-Hydroxy-2,6-dimethyl-5-methylene-heptanoyl-CoA. cis-2-Methyl-5-isopropylhexa-2,5-dienoyl-CoA + H2O <=> 3-Hydroxy-2,6-dimethyl-5-methylene-heptanoyl-CoA (R06411, EC 4.2.1.17). Catalysed by 3-hydroxyacyl-CoA dehydrogenase / enoyl-CoA hydratase / 3-hydroxybutyryl-CoA epimerase: fadJ; 3-hydroxyacyl-CoA dehydrogenase / enoyl-CoA hydratase / 3-hydroxybutyryl-CoA epimerase / enoyl-CoA isomerase: fadB.
* trans-2-Methyl-5-isopropylhexa-2,5-dienoyl-CoA => 3-Hydroxy-2,6-dimethyl-5-methylene-heptanoyl-CoA. trans-2-Methyl-5-isopropylhexa-2,5-dienoyl-CoA + H2O <=> 3-Hydroxy-2,6-dimethyl-5-methylene-heptanoyl-CoA (R06412, EC 4.2.1.17). Catalysed by 3-hydroxyacyl-CoA dehydrogenase / enoyl-CoA hydratase / 3-hydroxybutyryl-CoA epimerase: fadJ; 3-hydroxyacyl-CoA dehydrogenase / enoyl-CoA hydratase / 3-hydroxybutyryl-CoA epimerase / enoyl-CoA isomerase: fadB.
